UDP-alpha-D-glucuronate biosynthesis in Sulfurifustis variabilis

Class: Nucleotide-sugar biosynthesis. Proteins placed by automatic annotation (unreviewed entries).

Sub-pathway: UDP-alpha-D-glucuronate from UDP-alpha-D-glucose
Step 1 of 1: UDP-glucose 6-dehydrogenase (EC 1.1.1.22). Genes: SVA_1550 (A0A1B4V6C3), SVA_2040 (A0A1B4V7K3)
  UDP-alpha-D-glucose + 2 NAD(+) + H2O = UDP-alpha-D-glucuronate + 2 NADH + 3 H(+) [RHEA:23596]
